One subsystem of phaeogem Chrysoparadoxa australica, a genome-scale metabolic model of Chrysoparadoxa australica: 8 reactions and 51 genes.

1. (S)-Malate:NADP+ oxidoreductase(oxaloacetate-decarboxylating)
   (S)-malate + NAD+ → NADH + pyruvate + CO2  (cytosol)
   Genes: (C_australica_Contig_671_11_5) or (C_australica_Contig_11_4_13) or (C_australica_Contig_21397_1_1) or (C_australica_Contig_788_6_1) or (C_australica_Contig_690_8_1) or (C_australica_Contig_14168_1_1)

2. pyruvate dehydrogenase (NAD+)
   pyruvate + NAD+ + coenzyme A → acetyl-CoA + CO2 + NADH  (cytosol)
   Genes: (C_australica_Contig_110_1_3) or (C_australica_Contig_427_12_3) or (C_australica_Contig_1004_4_1) or (C_australica_Contig_5_3_1) or (C_australica_Contig_11773_1_1)

3. (S)-Malate hydro-lyase
   (S)-malate ⇌ fumarate + H2O  (cytosol)
   Genes: (C_australica_Contig_22_15_1) or (C_australica_Contig_81_5_1) or (C_australica_Contig_788_6_1) or (C_australica_Contig_184_20_2) or (C_australica_Contig_6187_1_1 and C_australica_Contig_3556_1_1)

4. RXN-14963
   a rhodoquinol + fumarate → a rhodoquinone + succinate  (cytosol)
   Genes: (C_australica_Contig_10202_1_1 and C_australica_Contig_717_4_1) or (C_australica_Contig_647_3_1) or (C_australica_Contig_21579_1_1) or (C_australica_Contig_14_11_4) or (C_australica_Contig_965_9_1) or (C_australica_Contig_717_4_1) or (C_australica_Contig_2466_2_1 and C_australica_Contig_21579_1_1 and C_australica_Contig_14_11_4) or (C_australica_Contig_10734_1_1 and C_australica_Contig_5873_1_1 and C_australica_Contig_17857_1_1) or (C_australica_Contig_7404_2_1) or (C_australica_Contig_647_3_1 and C_australica_Contig_3149_1_1) or (C_australica_Contig_10734_1_1 and C_australica_Contig_965_9_1 and C_australica_Contig_5873_1_1 and C_australica_Contig_17857_1_1) or (C_australica_Contig_3149_1_1) or (C_australica_Contig_2524_4_1)

5. Succinate:CoA ligase (ADP-forming)
   succinate + coenzyme A + ATP ⇌ succinyl-CoA + ADP + phosphate  (cytosol)
   Genes: (C_australica_Contig_4179_1_1 and C_australica_Contig_3082_1_1) or (C_australica_Contig_493_2_1) or (C_australica_Contig_4179_1_1 and C_australica_Contig_161_20_1 and C_australica_Contig_3082_1_1)

6. (R)-2-Methyl-3-oxopropanoyl-CoA CoA-carbonylmutase
   (R)-methylmalonyl-CoA ⇌ succinyl-CoA  (cytosol)
   Genes: (C_australica_Contig_2504_1_1 and C_australica_Contig_3988_2_1 and C_australica_Contig_7415_1_1) or (C_australica_Contig_2504_1_1 and C_australica_Contig_3988_2_1 and C_australica_Contig_7415_1_1 and C_australica_Contig_913_5_2)

7. (R)-2-Methyl-3-oxopropanoyl-CoA 2-epimerase
   (R)-methylmalonyl-CoA ⇌ (S)-methylmalonyl-CoA  (cytosol)
   Genes: C_australica_Contig_4426_1_1 and C_australica_Contig_1610_4_1 and C_australica_Contig_15560_1_1

8. Propanoyl-CoA:carbon-dioxide ligase (ADP-forming)
   ATP + propanoyl-CoA + hydrogencarbonate ⇌ H+ + (S)-methylmalonyl-CoA + phosphate + ADP  (cytosol)
   Genes: (C_australica_Contig_147_4_1) or (C_australica_Contig_257_12_2) or (C_australica_Contig_553_6_2) or (C_australica_Contig_153_12_1) or (C_australica_Contig_6095_1_1) or (C_australica_Contig_4542_1_1) or (C_australica_Contig_52_18_2) or (C_australica_Contig_266_17_1) or (C_australica_Contig_3718_1_1) or (C_australica_Contig_553_6_2 and C_australica_Contig_6095_1_1) or (C_australica_Contig_18722_1_1) or (C_australica_Contig_13436_1_1)

Subsystem: anaerobic energy metabolism (invertebrates, mitochondrial)